Secondary metabolism > phenolics > coumarin biosynthesis > coumarin synthase (COSY)
Cardamine hirsuta, MapMan bin assignment (PLAZA 5.0)

Identifier: 9.2.3.1
Parent bin: Secondary metabolism > phenolics > coumarin biosynthesis

Genes assigned to this bin (1):
- CARHR028130
